MapMan bin: Vesicle trafficking > post-Golgi trafficking > clathrin coated vesicle (CCV) machinery > AP-4 vacuole cargo adaptor complex > medium subunit mu (AP4M)
Species: Capsicum annuum
Database: MapMan bin assignment (PLAZA 5.0)
Identifier: 22.3.1.5.3
Parent bin: Vesicle trafficking > post-Golgi trafficking > clathrin coated vesicle (CCV) machinery > AP-4 vacuole cargo adaptor complex

Genes assigned to this bin (1):
- CAN.G475.38
